Propanoate degradation in Bacillus zhangzhouensis

Class: Organic acid metabolism. Proteins placed by automatic annotation (unreviewed entries).

Member: methylisocitrate lyase (EC 4.1.3.30). Genes: BA70_14210 (A0A081LDZ9)
  (2S,3R)-3-hydroxybutane-1,2,3-tricarboxylate = pyruvate + succinate [RHEA:16809]
